Phytohormone action > auxin > transport > polar auxin transport
Magnolia biondii, MapMan bin assignment (PLAZA 5.0)

Identifier: 11.2.4.1
Parent bin: Phytohormone action > auxin > transport
Child terms with annotated genes: Phytohormone action > auxin > transport > polar auxin transport > auxin transporter (PIN) (24); Phytohormone action > auxin > transport > polar auxin transport > regulatory kinase (PINOID) (2); Phytohormone action > auxin > transport > polar auxin transport > regulatory protein (BIG) (1)

Phytohormone action > auxin > transport > polar auxin transport > auxin transporter (PIN) (24):
MBI03_g11306_MAGBIO MBI04_g35161_MAGBIO MBI07_g16918_MAGBIO MBI07_g22284_MAGBIO MBI08_g00978_MAGBIO MBI08_g17321_MAGBIO MBI08_g20554_MAGBIO MBI09_g14137_MAGBIO MBI11_g07445_MAGBIO MBI12_g14796_MAGBIO MBI12_g27789_MAGBIO MBI12_g29383_MAGBIO MBI12_g33639_MAGBIO MBI12_g47909_MAGBIO MBI13_g04201_MAGBIO MBI13_g40742_MAGBIO MBI16_g09345_MAGBIO MBI16_g23751_MAGBIO MBI16_g31447_MAGBIO MBI18_g37247_MAGBIO MBI19_g02465_MAGBIO MBI19_g12593_MAGBIO MBI19_g17697_MAGBIO MBI19_g33683_MAGBIO

Phytohormone action > auxin > transport > polar auxin transport > regulatory kinase (PINOID) (2):
- MBI02_g19812_MAGBIO
- MBI04_g10422_MAGBIO

Phytohormone action > auxin > transport > polar auxin transport > regulatory protein (BIG) (1):
- MBI15_g05000_MAGBIO
